Iron-sulfur cluster biosynthesis in Erysiphe neolycopersici

Class: Cofactor biosynthesis. Proteins placed by automatic annotation (unreviewed entries).

Other members. Genes: OnM2_021054 (A0A420I2W0)
